Flp/Tad pili in Paraclostridium bifermentans DSM 14991

Genome GCF_019916025.1 (Clostridia); 2 of 12 orthologous groups present.

- CpaF, Flp/Tad pilus assembly ATPase CpaF/TadA (COG4962): KXZ80_RS17170 (WP_021434427.1, 406 aa)
- TadD, Flp/Tad pilus assembly pilotin TadD, contains TPR repeats (COG5010): KXZ80_RS13970 (WP_021431731.1, 381 aa)
Not found in this genome: CpaA (COG4960), CpaB (COG3745), CpaC (COG4964), CpaE (COG4963), Flp (COG3847), RcpB (COG6008), TadB (COG4965), TadC (COG2064), TadE (COG4961), TadF (COG6007)
